Organism: Methylobacterium planeticum. Proteins placed by automatic annotation (unreviewed entries).

Member: molybdopterin synthase (EC 2.8.1.12). Genes: F6X51_03400 (A0A6N6MW25)
  2 [molybdopterin-synthase sulfur-carrier protein]-C-terminal-Gly-aminoethanethioate + cyclic pyranopterin phosphate + H2O = molybdopterin + 2 [molybdopterin-synthase sulfur-carrier protein]-C-terminal Gly-Gly + 2 H(+) [RHEA:26333]
Member: molybdopterin molybdotransferase (EC 2.10.1.1). Genes: F6X51_27440 (A0A6N6MHL7), F6X51_21130 (A0A6N6MK05), F6X51_19140 (A0A6N6MKI0), F6X51_21125 (A0A6N6MM10), F6X51_15155 (A0A6N6MMZ0), F6X51_21140 (A0A6N6MNC8)
  adenylyl-molybdopterin + molybdate = Mo-molybdopterin + AMP + H(+) [RHEA:35047]
Member: GTP 3',8-cyclase (EC 4.1.99.22). Genes: moaA (F6X51_05915, A0A6N6MVE3)
  GTP + AH2 + S-adenosyl-L-methionine = (8S)-3',8-cyclo-7,8-dihydroguanosine 5'-triphosphate + 5'-deoxyadenosine + L-methionine + A + H(+) [RHEA:49576]
Member: cyclic pyranopterin monophosphate synthase (EC 4.6.1.17). Genes: moaC (F6X51_15160, A0A6N6MQL7)
  (8S)-3',8-cyclo-7,8-dihydroguanosine 5'-triphosphate = cyclic pyranopterin phosphate + diphosphate [RHEA:49580]
Other members. Genes: moaB (F6X51_04755, A0A6N6MYG7), F6X51_05285 (A0A6N6MYK5)

Pathway: molybdopterin biosynthesis (cofactor biosynthesis) in Methylobacterium planeticum.
